Heme synthesis in Neisseria sicca VK64
Subsystem of AGORA2 Neisseria sicca VK64, a genome-scale metabolic model of Neisseria sicca VK64, version 2.01. It holds 8 reactions and 7 genes.
Reactions are grouped by the subsystem they have in other AGORA2 strains.

1. Ferrochelatase, Cytosol
   Fe2+ + Protoporphyrin → 2 proton + Protoheme  (cytoplasm)
   Genes: HMPREF1051_RS05405

2. glutamate-1-semialdehyde aminotransferase, EC 5.4.3.8
   L-Glutamate 1-semialdehyde ⇌ 5-Amino-4-oxopentanoate  (cytoplasm)
   Genes: HMPREF1051_RS09590

3. Porphobilinogen Synthase, EC 4.2.1.24
   2 5-Amino-4-oxopentanoate → 2 Water + proton + Porphobilinogen  (cytoplasm)
   Genes: HMPREF1051_RS06340

4. Hydroxymethylbilane Synthase, EC 2.5.1.61, 4.3.1.8
   Water + 4 Porphobilinogen → Hydroxymethylbilane + 4 Ammonium  (cytoplasm)
   Genes: HMPREF1051_RS04290

5. Uroporphyrinogen-Iii Synthase, EC 4.2.1.75
   Hydroxymethylbilane → Water + Uroporphyrinogen III  (cytoplasm)
   Genes: HMPREF1051_RS00685

6. Uroporphyrinogen Decarboxylase (Uroporphyrinogen Iii), EC 4.1.1.37
   4 proton + Uroporphyrinogen III → 4 Carbon dioxide + Coproporphyrinogen III  (cytoplasm)
   Genes: HMPREF1051_RS00700

7. Coproporphyrinogen Oxidase (O2 Required), EC 1.3.3.3
   Coproporphyrinogen III + 2 proton + O2 → 2 Carbon dioxide + 2 Water + Protoporphyrinogen IX  (cytoplasm)
   Genes: HMPREF1051_RS05030

8. uroporphyrinogen decarboxylase (uroporphyrinogen I), EC 4.1.1.37
   UroporphyrinogenI + 4 proton → 4 Carbon dioxide + Coproporphyrinogen I  (cytoplasm)
   Genes: HMPREF1051_RS00700